A KEGG organism pathway
Organism: Desulfosarcina ovata subsp. sediminis (Prokaryotes > Bacteria > Thermodesulfobacteriota > Desulfosarcina)
Genes are placed on KEGG's reference pathway by orthology. The organism may not use every step.

Reaction sequence 1:
Step 1: Siroheme => 12,18-Didecarboxysiroheme. Siroheme <=> 12,18-Didecarboxysiroheme + 2 CO2 (R12000, EC 4.1.1.111). Catalysed by siroheme decarboxylase: DSCO28_36170, DSCO28_69090.
Step 2: 12,18-Didecarboxysiroheme <=> Fe-coproporphyrin III (R12001). Catalysed by Fe-coproporphyrin III synthase: ahbC (DSCO28_04810), DSCO28_44560.
Step 3: Fe-coproporphyrin III => Heme. Fe-coproporphyrin III + 2 S-Adenosyl-L-methionine <=> Heme + 2 CO2 + 2 5'-Deoxyadenosine + 2 L-Methionine (R12002, EC 1.3.98.6). Catalysed by AdoMet-dependent heme synthase: DSCO28_04560.

Reaction sequence 2 (genes listed for only part of it):
Step 1: Uroporphyrinogen III => Precorrin 2. 2 S-Adenosyl-L-methionine + Uroporphyrinogen III <=> 2 S-Adenosyl-L-homocysteine + Precorrin 2 (R03194, EC 2.1.1.107). Catalysed by uroporphyrinogen III methyltransferase / synthase: DSCO28_30640.
Step 2: Precorrin 2 => Sirohydrochlorin. Precorrin 2 + NAD+ <=> Sirohydrochlorin + NADH + H+ (R03947, EC 1.3.1.76). Catalysed by precorrin-2 dehydrogenase: DSCO28_43180.
Step 3: Sirohydrochlorin => Cobalt-sirohydrochlorin. Sirohydrochlorin + Cobalt ion <=> Cobalt-sirohydrochlorin + 2 H+ (R05807, EC 4.99.1.3). Catalysed by sirohydrochlorin cobaltochelatase: cbiKp (DSCO28_12400), DSCO28_30160.
Step 4: Cobalt-sirohydrochlorin => Cobalt-factor III. Cobalt-sirohydrochlorin + S-Adenosyl-L-methionine <=> Cobalt-factor III + S-Adenosyl-L-homocysteine (R05808, EC 2.1.1.151). Catalysed by precorrin-2/cobalt-factor-2 C20-methyltransferase: cobI (DSCO28_30740).
Step 5: Cobalt-factor III => Cobalt-precorrin 4. S-Adenosyl-L-methionine + Cobalt-factor III + Reduced acceptor <=> S-Adenosyl-L-homocysteine + Cobalt-precorrin 4 + Acceptor (R11580, EC 2.1.1.272). Catalysed by precorrin-3B C17-methyltransferase / cobalt-factor III methyltransferase: DSCO28_10560.
Step 6: Cobalt-precorrin 4 => Cobalt-precorrin 5A. Cobalt-precorrin 4 + S-Adenosyl-L-methionine <=> Cobalt-precorrin 5A + S-Adenosyl-L-homocysteine (R05810, EC 2.1.1.271). Catalysed by precorrin-4/cobalt-precorrin-4 C11-methyltransferase: cbiF_1 (DSCO28_10540), cbiF_2 (DSCO28_28820).
Step 7: Cobalt-precorrin 5A => Cobalt-precorrin 5B. Cobalt-precorrin 5A + H2O <=> Cobalt-precorrin 5B + Acetaldehyde (R07772, EC 3.7.1.12). Catalysed by cobalt-precorrin 5A hydrolase: DSCO28_10550.
Step 8: Cobalt-precorrin 5B => Cobalt-precorrin 6. Cobalt-precorrin 5B + S-Adenosyl-L-methionine <=> Cobalt-precorrin 6 + S-Adenosyl-L-homocysteine (R07773, EC 2.1.1.195). Catalysed by cobalt-precorrin-5B (C1)-methyltransferase: cbiD (DSCO28_10520).
Step 9: Cobalt-precorrin 6 => Cobalt-dihydro-precorrin 6. Reaction R05812. No gene is listed for this step.
Step 10: Cobalt-dihydro-precorrin 6 => Cobalt-precorrin 7. Cobalt-dihydro-precorrin 6 + S-Adenosyl-L-methionine <=> Cobalt-precorrin 7 + S-Adenosyl-L-homocysteine + CO2 (R07774, EC 2.1.1.196). Catalysed by precorrin-6B C5,15-methyltransferase / cobalt-precorrin-6B C5,C15-methyltransferase: cbiET (DSCO28_10530).
Step 11: Cobalt-precorrin 7 => Cobalt-precorrin 8. Cobalt-precorrin 7 + S-Adenosyl-L-methionine <=> Cobalt-precorrin 8 + S-Adenosyl-L-homocysteine (R07775, EC 2.1.1.289). Catalysed by precorrin-6B C5,15-methyltransferase / cobalt-precorrin-6B C5,C15-methyltransferase: cbiET.
Step 12: Cobalt-precorrin 8 <=> Cobyrinate (R05814, EC 5.4.99.60). Catalysed by precorrin-8X/cobalt-precorrin-8 methylmutase: cbiC (DSCO28_30730).
Step 13: Cobyrinate => Cob(II)yrinate a,c diamide. Cobyrinate + 2 L-Glutamine + 2 ATP + 2 H2O <=> Cob(II)yrinate a,c diamide + 2 L-Glutamate + 2 ADP + 2 Orthophosphate (R05815, EC 6.3.5.11). Catalysed by cobyrinic acid a,c-diamide synthase: cbiA (DSCO28_30720), cobB (DSCO28_40970).

Reaction sequence 3 (genes listed for only part of it):
Step 1: Cob(II)yrinate a,c diamide => Adenosyl cobyrinate a,c diamide. 2 ATP + 2 Cob(II)yrinate a,c diamide + [Reduced NADPH---hemoprotein reductase] <=> 2 Triphosphate + 2 Adenosyl cobyrinate a,c diamide + [Oxidized NADPH---hemoprotein reductase] (R12184, EC 2.5.1.17). Catalysed by cob(I)alamin adenosyltransferase: DSCO28_59390; cob(I)alamin adenosyltransferase: DSCO28_31480.
Step 2: Adenosyl cobyrinate a,c diamide => Adenosyl cobyrinate hexaamide. Adenosyl cobyrinate a,c diamide + 4 L-Glutamine + 4 ATP + 4 H2O <=> Adenosyl cobyrinate hexaamide + 4 L-Glutamate + 4 Orthophosphate + 4 ADP (R05225, EC 6.3.5.10). Catalysed by adenosylcobyric acid synthase: cobQ (DSCO28_10570).
Step 3: Adenosyl cobyrinate hexaamide => Adenosyl cobinamide. ATP + Adenosyl cobyrinate hexaamide + (R)-1-Aminopropan-2-ol <=> ADP + Orthophosphate + Adenosyl cobinamide (R07302, EC 6.3.1.10). Catalysed by adenosylcobinamide-phosphate synthase: cobD_2 (DSCO28_10610).
Step 4: Adenosyl cobinamide => Adenosyl cobinamide phosphate. Adenosyl cobinamide + ATP <=> Adenosyl cobinamide phosphate + ADP (R05221, EC 2.7.1.156). Catalysed by adenosylcobinamide kinase / adenosylcobinamide-phosphate guanylyltransferase: cobU (DSCO28_10580). Alternatively: Adenosyl cobinamide + GTP <=> Adenosyl cobinamide phosphate + GDP (R06558, EC 2.7.1.156). Catalysed by adenosylcobinamide kinase / adenosylcobinamide-phosphate guanylyltransferase: cobU.
Alternative to steps 3-4: Adenosyl cobyrinate hexaamide => Adenosyl cobinamide phosphate. Adenosyl cobyrinate hexaamide + D-1-Aminopropan-2-ol O-phosphate + ATP <=> Adenosyl cobinamide phosphate + ADP + Orthophosphate (R06529, EC 6.3.1.10). Catalysed by adenosylcobinamide-phosphate synthase: cobD_2.
Step 5: Adenosyl cobinamide phosphate => Adenosine-GDP-cobinamide. Adenosyl cobinamide phosphate + GTP <=> Adenosine-GDP-cobinamide + Diphosphate (R05222, EC 2.7.7.62). Catalysed by adenosylcobinamide kinase / adenosylcobinamide-phosphate guanylyltransferase: cobU.
Step 6: New starting compound: Dimethylbenzimidazole => N1-(5-Phospho-alpha-D-ribosyl)-5,6-dimethylbenzimidazole. Nicotinate D-ribonucleotide + Dimethylbenzimidazole <=> Nicotinate + N1-(5-Phospho-alpha-D-ribosyl)-5,6-dimethylbenzimidazole + H+ (R04148, EC 2.4.2.21). Catalysed by nicotinate-nucleotide--dimethylbenzimidazole phosphoribosyltransferase: cobT (DSCO28_26850).
Step 7: N1-(5-Phospho-alpha-D-ribosyl)-5,6-dimethylbenzimidazole => alpha-Ribazole. Reaction R04594. No gene is listed for this step.
Step 8: Adenosine-GDP-cobinamide + alpha-Ribazole => Cobamide coenzyme. Cobamide coenzyme + GMP <=> Adenosine-GDP-cobinamide + alpha-Ribazole (R05223, EC 2.7.8.26). Catalysed by adenosylcobinamide-GDP ribazoletransferase: cobS (DSCO28_10590).

Reaction sequence 4 (genes listed for only part of it):
Step 1: Uroporphyrinogen III => Precorrin 2. Reaction R03194 (DSCO28_30640), as in step 1 of reaction sequence 2.
Step 2: Precorrin 2 => Precorrin 3A. S-Adenosyl-L-methionine + Precorrin 2 <=> S-Adenosyl-L-homocysteine + Precorrin 3A + H+ (R03948, EC 2.1.1.130). Catalysed by precorrin-2/cobalt-factor-2 C20-methyltransferase: cobI.
Step 3: Precorrin 3A => Precorrin 3B. Reaction R05217. No gene is listed for this step.
Step 4: Precorrin 3B => Precorrin 4. S-Adenosyl-L-methionine + Precorrin 3B <=> S-Adenosyl-L-homocysteine + Precorrin 4 (R05180, EC 2.1.1.131). Catalysed by precorrin-3B C17-methyltransferase / cobalt-factor III methyltransferase: DSCO28_10560.
Step 5: Precorrin 4 => Precorrin 5. S-Adenosyl-L-methionine + Precorrin 4 <=> S-Adenosyl-L-homocysteine + Precorrin 5 (R05181, EC 2.1.1.133). Catalysed by precorrin-4/cobalt-precorrin-4 C11-methyltransferase: cbiF_1, cbiF_2.
Step 6: Precorrin 5 => Precorrin 6X. Reaction R05219. No gene is listed for this step.
Step 7: Precorrin 6X => Precorrin 6Y. Reaction R05150. No gene is listed for this step.
Step 8: Precorrin 6Y => Precorrin 8X. 2 S-Adenosyl-L-methionine + Precorrin 6Y <=> 2 S-Adenosyl-L-homocysteine + Precorrin 8X + CO2 (R05149, EC 2.1.1.132). Catalysed by precorrin-6B C5,15-methyltransferase / cobalt-precorrin-6B C5,C15-methyltransferase: cbiET.
Step 9: Precorrin 8X <=> Hydrogenobyrinate (R05177, EC 5.4.99.61). Catalysed by precorrin-8X/cobalt-precorrin-8 methylmutase: cbiC.
Step 10: Hydrogenobyrinate => Hydrogenobyrinate a,c diamide. Hydrogenobyrinate + 2 L-Glutamine + 2 ATP + 2 H2O <=> Hydrogenobyrinate a,c diamide + 2 Orthophosphate + 2 L-Glutamate + 2 ADP (R05224, EC 6.3.5.9). Catalysed by cobyrinic acid a,c-diamide synthase: cbiA, cobB.
Step 11: Hydrogenobyrinate a,c diamide => Cob(II)yrinate a,c diamide. Hydrogenobyrinate a,c diamide + Cobalt ion + ATP + H2O <=> Cob(II)yrinate a,c diamide + Orthophosphate + ADP + H+ (R05227, EC 6.6.1.2). Catalysed by cobaltochelatase CobN: DSCO28_12450, DSCO28_12470, chlH (DSCO28_24870), DSCO28_24900, DSCO28_25040, DSCO28_25110, DSCO28_30050, DSCO28_30070, DSCO28_31360, DSCO28_31560, DSCO28_60220.

Reaction sequence 5 (genes listed for only part of it):
Step 1: L-Glutamate => L-Glutamyl-tRNA(Glu). tRNA(Glu) + L-Glutamate + ATP <=> L-Glutamyl-tRNA(Glu) + Diphosphate + AMP (R05578, EC 6.1.1.17). Catalysed by glutamyl-tRNA synthetase: gltX_1 (DSCO28_22820), gltX_2 (DSCO28_49960).
Step 2: L-Glutamyl-tRNA(Glu) => (S)-4-Amino-5-oxopentanoate. L-Glutamyl-tRNA(Glu) + NADPH + H+ <=> (S)-4-Amino-5-oxopentanoate + tRNA(Glu) + NADP+ (R04109, EC 1.2.1.70). Catalysed by glutamyl-tRNA reductase: hemA (DSCO28_43200).
Step 3: (S)-4-Amino-5-oxopentanoate => 5-Aminolevulinate. 5-Aminolevulinate <=> (S)-4-Amino-5-oxopentanoate (R02272, EC 5.4.3.8). Catalysed by glutamate-1-semialdehyde 2,1-aminomutase: hemL (DSCO28_13270), DSCO28_39170, DSCO28_56510.
Step 4: 5-Aminolevulinate => Porphobilinogen. 2 5-Aminolevulinate <=> Porphobilinogen + 2 H2O (R00036, EC 4.2.1.24). Catalysed by porphobilinogen synthase: hemB (DSCO28_04570).
Step 5: Porphobilinogen => Hydroxymethylbilane. 4 Porphobilinogen + H2O <=> Hydroxymethylbilane + 4 Ammonia (R00084, EC 2.5.1.61). Catalysed by hydroxymethylbilane synthase: hemC (DSCO28_30650).
Step 6: Hydroxymethylbilane => Uroporphyrinogen III. Hydroxymethylbilane <=> Uroporphyrinogen III + H2O (R03165, EC 4.2.1.75). Catalysed by uroporphyrinogen III methyltransferase / synthase: DSCO28_30640.
Step 7: Uroporphyrinogen III => Coproporphyrinogen III. Uroporphyrinogen III <=> Coproporphyrinogen III + 4 CO2 (R03197, EC 4.1.1.37). Catalysed by uroporphyrinogen decarboxylase: DSCO28_05100, DSCO28_10870, DSCO28_16830, DSCO28_26930, DSCO28_70180.
Step 8: Coproporphyrinogen III => Protoporphyrinogen IX. Reaction R03220 or R06895. No gene is listed for this step.
Step 9: Protoporphyrinogen IX => Protoporphyrin. Reaction R03222 or R09489 or R12605. No gene is listed for this step.
Step 10: Protoporphyrin => Heme. Reaction R00310. No gene is listed for this step.

Further reactions:
Cob(I)yrinate a,c diamide => Adenosyl cobyrinate a,c diamide. Cob(I)yrinate a,c diamide + ATP <=> Adenosyl cobyrinate a,c diamide + Triphosphate (R05220, EC 2.5.1.17). Catalysed by cob(I)alamin adenosyltransferase: DSCO28_59390; cob(I)alamin adenosyltransferase: DSCO28_31480.
Uroporphyrinogen I => Coproporphyrinogen I. Uroporphyrinogen I <=> Coproporphyrinogen I + 4 CO2 (R04972, EC 4.1.1.37). Catalysed by uroporphyrinogen decarboxylase: DSCO28_05100, DSCO28_10870, DSCO28_16830, DSCO28_26930, DSCO28_70180.
Protoporphyrin => Magnesium protoporphyrin. ATP + Protoporphyrin + Magnesium cation + H2O <=> ADP + Orthophosphate + Magnesium protoporphyrin + 2 H+ (R03877, EC 6.6.1.1). Catalysed by magnesium chelatase subunit D: DSCO28_24960, chlD (DSCO28_31540); magnesium chelatase subunit I: DSCO28_24970, DSCO28_31530.
Fe2+ => Fe3+. Oxygen + 4 Fe2+ + 4 H+ <=> 4 Fe3+ + 2 H2O (R00078, EC 1.16.3.1). Catalysed by bacterioferritin: bfr (DSCO28_27430).
Cobamide coenzyme => Adenosyl cobinamide phosphate. Cobamide coenzyme + H2O <=> Adenosyl cobinamide phosphate + alpha-Ribazole (R12857). Catalysed by adenosylcobalamin phosphodiesterase: DSCO28_10620.
Cob(I)alamin => Cobamide coenzyme. ATP + Cob(I)alamin <=> Triphosphate + Cobamide coenzyme (R01492, EC 2.5.1.17). Catalysed by cob(I)alamin adenosyltransferase: DSCO28_59390; cob(I)alamin adenosyltransferase: DSCO28_31480.
L-Threonine O-3-phosphate => D-1-Aminopropan-2-ol O-phosphate. L-Threonine O-3-phosphate <=> D-1-Aminopropan-2-ol O-phosphate + CO2 (R06530, EC 4.1.1.81). Catalysed by threonine-phosphate decarboxylase: cobD_1 (DSCO28_10600).
Cobinamide => Adenosyl cobinamide. ATP + Cobinamide <=> Triphosphate + Adenosyl cobinamide (R07268, EC 2.5.1.17). Catalysed by cob(I)alamin adenosyltransferase: DSCO28_59390; cob(I)alamin adenosyltransferase: DSCO28_31480.

Other genes on the map:
[EC:6.6.1.1]

This pathway is Porphyrin metabolism - Desulfosarcina ovata subsp. sediminis.
KEGG pathway dov00860
Class: Metabolism > Metabolism of cofactors and vitamins

Porphyrins are a group of chemical compounds with the backbone ring structure consisting of four linked pyrrole units. Metal complexes of porphyrins, as well as those of corrinoids with the one-carbon shorter ring structure, play important biological roles. They include iron-containing heme, magnesium-containing chlorophyll, nickel-containing coenzyme F430 and cobalt-containing cobamide (such as vitamin B12 coenzyme) as shown in this map.

Modules complete in this genome:
Heme biosynthesis, archaea, siroheme => heme (M00847)
